UMP biosynthesis via de novo pathway in Marine Group I thaumarchaeote SCGC AAA799-P11

Class: Pyrimidine metabolism. Proteins placed by automatic annotation (unreviewed entries).

Sub-pathway: UMP from orotate
Step 2 of 2: orotidine-5'-phosphate decarboxylase (EC 4.1.1.23). Genes: pyrF (AAA799P11_00639, A0A087S1P6)
  orotidine 5'-phosphate + H(+) = UMP + CO2 [RHEA:11596]

Not placed at a step:
Member. Genes: pyrD (AAA799P11_00608, A0A087S1L5)
  (S)-dihydroorotate + A = orotate + AH2 [RHEA:18073]
Other members. Genes: pyrB (AAA799P11_01365, A0A087RUU3)
